Organism: Punica granatum
Source: MapMan bin assignment (PLAZA 5.0)

Genes assigned to this bin (2):
- PGR083G1944
- PGR102G0457

MapMan bin: Cell wall organisation > hemicellulose > xyloglucan > biosynthesis > 1,2-alpha-fucosyltransferase (FUT)
Identifier: 21.2.1.1.4
Parent bin: Cell wall organisation > hemicellulose > xyloglucan > biosynthesis
